RNA polymerase - Seohaeicola sp. tig00000074
KEGG pathway seoh03020
Organism: Seohaeicola sp. tig00000074 (Prokaryotes > Bacteria > Alphaproteobacteria > Seohaeicola)
Derived from the reference map by orthology, which does not show that the pathway is active here.
Only part of this genome's gene assignments is listed here.
Class: Genetic Information Processing > Transcription

Genes:
rpoB (ACMUJL_14015): DNA-directed RNA polymerase subunit beta [K03043; EC 2.7.7.6]
rpoC (ACMUJL_14020): DNA-directed RNA polymerase subunit beta' [K03046; EC 2.7.7.6]
rpoZ (ACMUJL_07490): DNA-directed RNA polymerase subunit omega [K03060; EC 2.7.7.6]
